Organism: Sus scrofa

Inferred computationally, by protein orthology, from the curated human pathway; names of forms and residue numbers follow that pathway's proteins.

Steps, following the curated links (steps without a link are placed after those that make their inputs):

1. Beta-catenin translocates to the nucleus
Equation: CTNNB1 [cytosol] -> CTNNB1 [nucleoplasm]
Evidence (PubMed): 23256519, 12223464, 9135132, 16554443, 15208637, 11493532, 18423204, 22014570, 19619488, 9501980, 10198061, 14981260, 9391096
Follows, from another pathway: Beta-catenin is released from the destruction complex
Leads to: Formation of the beta-catenin:TCF transactivating complex
Leads on, in another pathway, to: Beta-catenin binds SOX proteins; Beta-catenin displaces TLE:HDAC1 from TCF/LEF; CTNNBIP1 binds beta-catenin; CHD8 binds beta-catenin to negatively regulate WNT-dependent gene expression

2. Canonical WNT signaling through the atypical receptor RYK
Equation: RYK [plasma membrane] + RYK-binding WNTs [extracellular region] -> RYK:WNTs [plasma membrane]
Where:
  RYK-binding WNTs = any of N4GlycoAsn-PalmS WNT1, N4GlycoAsn-PalmS WNT3, N4GlycoAsn-PalmS WNT3A, N4GlycoAsn-PalmS WNT5A(36-380)
  N4GlycoAsn-PalmS WNT1: with N4-glycosyl-L-asparagine, O-palmitoleyl-L-serine at 224
  N4GlycoAsn-PalmS WNT3: with N4-glycosyl-L-asparagine, O-palmitoleyl-L-serine at 212
  N4GlycoAsn-PalmS WNT3A: with N4-glycosyl-L-asparagine, O-palmitoleyl-L-serine at 209
  N4GlycoAsn-PalmS WNT5A(36-380): with N4-glycosyl-L-asparagine, O-palmitoleyl-L-serine at 244
  RYK:WNTs = complex of RYK, RYK-binding WNTs
Evidence (PubMed): 16971168, 15454084, 16116452, 16723543, 19000841, 21875946, 22773843, 20004982, 16280981
Follows, from another pathway: secretion of WNT ligands

Participating genes (sub-pathways included) (149): A0A286ZS34, A0A8W4FCQ5, ADRM1, AMER1, APC, ASH2L, AXIN1, AXIN2, BCL9, BCL9L, CAV1, CDC73, CHD8, CREBBP, CSNK1A1, CSNK1E, CSNK2A1, CSNK2A2, CTBP1, CTNNB1, CTNNBIP1, DACT1, DKK1, DKK2, DKK4, DVL1, DVL2, DVL3, EP300, FRAT1, FRAT2, FZD1, FZD2, FZD4, FZD5, FZD6, FZD8, GSK3B, H2AB2, H2AC14, H2AC18, H2AC20, H2AC6, H2AC8, H2AJ, H2AX, H2AZ2, H2BC11, H2BC12, H2BC21, H2BC26, H2BC5, H2BC8, H3-3A, H3C14, H3C4, H4C11, HDAC1, HECW1, KAT5, KLHL12, KMT2B, KREMEN1, KREMEN2, LEF1, LEO1, LGR4, LGR5, LOC100155267, LRP5, LRP6, LY6G5B, MEN1, PIP5K1B, PPP2CA, PPP2CB, PPP2R1A, PPP2R1B, PPP2R5A, PPP2R5B, PPP2R5C, PPP2R5D, PPP2R5E, PSMA3, PSMA6, PSMA7, PSMB1, PSMB2, PSMB3, PSMB7, PSMC1, PSMC2, PSMC3, PSMC4, PSMC6, PSMD1, PSMD11, PSMD12, PSMD13, PSMD14, PSMD2, PSMD3, PSMD6, PSMD7, PSMD8, PYGO1, RBBP5, RBX1, RNF43, RPS27A, RSPO1, RSPO2, RSPO3, RSPO4, RUVBL1, RYK, SMARCA4, SMURF2, SOST, SOX13, SOX17, SOX2, SOX3, SOX4, SOX6, SOX7, SOX9, SRY, TCF7, TCF7L1, TCF7L2, TERT, TLE1, TLE2, TLE3, TLE4, TRRAP, UBA52, UBC, USP8, WDR5, WNT1, WNT3, WNT3A, WNT5A, WNT8A, WNT8B, XIAP, ZNRF3

These steps make up the pathway: TCF dependent signaling in response to WNT
Reactome R-SSC-201681

Part of: Signaling by WNT
Contains the pathways:
- Formation of the beta-catenin:TCF transactivating complex
- Regulation of FZD by ubiquitination
- Negative regulation of TCF-dependent signaling by WNT ligand antagonists
- WNT mediated activation of DVL
- Disassembly of the destruction complex and recruitment of AXIN to the membrane
- Deactivation of the beta-catenin transactivating complex
- Degradation of DVL
- Degradation of AXIN

Evidence (PubMed): 23256519, 19619488, 23343194